Pathway: Polyketide sugar unit biosynthesis - Enterococcus durans
KEGG pathway edu00523
Organism: Enterococcus durans (Prokaryotes > Bacteria > Bacilli > Enterococcus)
Derived from the reference map by orthology, which does not show that the pathway is active here.
Only part of this genome's gene assignments is listed here.
Class: Metabolism > Metabolism of terpenoids and polyketides

## dTDP-L-Rha biosynthesis, Glc-1P => dTDP-L-Rha (module M00793, complete in this genome)
1. D-Glucose 1-phosphate => dTDP-glucose. dTTP + D-Glucose 1-phosphate <=> Diphosphate + dTDP-glucose (R02328, EC 2.7.7.24). Catalysed by glucose-1-phosphate thymidylyltransferase: LIU_05415.
2. dTDP-glucose => dTDP-4-oxo-6-deoxy-D-glucose. dTDP-glucose <=> dTDP-4-oxo-6-deoxy-D-glucose + H2O (R06513, EC 4.2.1.46). Catalysed by dTDP-glucose 4,6-dehydratase: LIU_05425.
3. dTDP-4-oxo-6-deoxy-D-glucose <=> dTDP-4-dehydro-beta-L-rhamnose (R06514, EC 5.1.3.13). Catalysed by dTDP-4-dehydrorhamnose 3,5-epimerase: LIU_05420.
4. dTDP-4-dehydro-beta-L-rhamnose => dTDP-L-rhamnose. dTDP-L-rhamnose + NADP+ <=> dTDP-4-dehydro-beta-L-rhamnose + NADPH + H+ (R02777, EC 1.1.1.133). Catalysed by dTDP-4-dehydrorhamnose reductase: LIU_05430.

## Modules complete in this genome
  dTDP-L-Rha biosynthesis, Glc-1P => dTDP-L-Rha (M00793)
